MapMan bin: RNA biosynthesis > RNA polymerase II-dependent transcription > transcription initiation > TFIIe basal transcription factor heterodimer > subunit alpha
Species: Gossypium hirsutum
Database: MapMan bin assignment (PLAZA 5.0)
Identifier: 15.3.3.3.1
Parent bin: RNA biosynthesis > RNA polymerase II-dependent transcription > transcription initiation > TFIIe basal transcription factor heterodimer

Genes assigned to this bin (5):
- Gohir.D07G087600
- Gohir.A07G084654
- Gohir.D11G162400
- Gohir.A11G155400
- Gohir.A07G084627
